One subsystem of EMBL GEMs Chlamydophila pneumoniae CWL029, a genome-scale metabolic model of Chlamydophila pneumoniae CWL029: 3 reactions and 1 gene.
The model file names no subsystems; reactions are grouped by the subsystem or pathway that their identifiers have in BiGG, VMH, KEGG or MetaCyc, so a group may be only a fragment of its pathway.

1. 4 hydroxyphenylacetate 3 monooxygenase FADH2, EC 1.14.14.9
   FADH2 + O2 + 4-Hydroxyphenylacetate → FAD + H2O + 3-4-Dihydroxyphenylacetate  (cytosol)

2. 3 4 dihydroxyphenylacetate 2 3 dioxygenase, EC 1.13.11.15
   O2 + 3-4-Dihydroxyphenylacetate → H+ + 2-Hydroxy-5-carboxymethylmuconate-Semialdehyde  (cytosol)
   Genes: NP_224486.1

3. 5 carboxy 2 oxohept 3 enedioate decarboxylation
   H+ + 5-Carboxy-2-oxohept-3-enedioate → CO2 + 2-Hydroxyhepta-2-4-dienedioate  (cytosol)

Subsystem: 4 hydroxyphenylacetate catabolism